# Biotin metabolism - Anaerocellum diazotrophicum
KEGG pathway cdia00780
Organism: Anaerocellum diazotrophicum (Prokaryotes > Bacteria > other Bacillota > Caldicellulosiruptor)
Derived from the reference map by orthology, which does not show that the pathway is active here.
Only part of this genome's gene assignments is listed here.
Class: Metabolism > Metabolism of cofactors and vitamins

Biotin (vitamin H or vitamin B7) is the essential cofactor of biotin-dependent carboxylases, such as pyruvate carboxylase and acetyl-CoA carboxylase. Mammals cannot synthesize biotin, while in bacteria, fungi, and plants it is synthesized from pimelate thioester through different pathways. In E. coli and many organisms, pimelate thioester is derived from malonyl-ACP. The pathway starts with the methylation to malonyl-ACP methyl ester, followed by the fatty acid chain elongation cycle to form pimeloyl-ACP methyl ester, which is then demethylated to form pimeloyl-ACP. Pimeloyl-ACP is converted to biotin through the final four steps in the biotin bicyclic ring assembly, which are conserved among biotin-producing organisms. In B. subtilis, biotin is derived from pimeloyl-ACP formed by oxidative cleavage of long-chain acyl-ACPs. Some bacteria synthesize biotin from pimeloyl-CoA derived from pimelate. Biotin is covalently attached to biotin-dependent carboxylase by biotin protein ligase, also known as holocarboxylase synthase in mammals, to form an active holocarboxylase. After degradation of the biotinylated carboxylase into biocytin, it is further degraded by biotinidase to release free biotin, which is recycled in holocarboxylase synthesis. Biotin is catabolized by beta-oxidation of the valeric acid side chain or oxidation of sulfur in the heterocyclic ring.

Pimeloyl-ACP biosynthesis, BioC-BioH pathway, malonyl-ACP => pimeloyl-ACP (module M00572, partly present):
1) Malonyl-[acyl-carrier protein] => Malonyl-[acp] methyl ester. Reaction R09543.
2) Malonyl-[acp] methyl ester => 3-Ketoglutaryl-[acp] methyl ester. Malonyl-[acp] methyl ester + Malonyl-[acyl-carrier protein] <=> 3-Ketoglutaryl-[acp] methyl ester + CO2 + Acyl-carrier protein (R10115, EC 2.3.1.179). Catalysed by 3-oxoacyl-[acyl-carrier-protein] synthase II: fabF (CaldiYA01_13470).
3) 3-Ketoglutaryl-[acp] methyl ester => 3-Hydroxyglutaryl-[acp] methyl ester. 3-Ketoglutaryl-[acp] methyl ester + NADPH + H+ <=> 3-Hydroxyglutaryl-[acp] methyl ester + NADP+ (R10116, EC 1.1.1.100). Catalysed by 3-oxoacyl-[acyl-carrier protein] reductase: fabG (CaldiYA01_13490).
4) 3-Hydroxyglutaryl-[acp] methyl ester => Enoylglutaryl-[acp] methyl ester. 3-Hydroxyglutaryl-[acp] methyl ester <=> Enoylglutaryl-[acp] methyl ester + H2O (R10117, EC 4.2.1.59). Catalysed by 3-hydroxyacyl-[acyl-carrier-protein] dehydratase: fabZ (CaldiYA01_05490).
5) Enoylglutaryl-[acp] methyl ester => Glutaryl-[acp] methyl ester. Reaction R10118.
6) Glutaryl-[acp] methyl ester => 3-Ketopimeloyl-[acp] methyl ester. Glutaryl-[acp] methyl ester + Malonyl-[acyl-carrier protein] <=> 3-Ketopimeloyl-[acp] methyl ester + CO2 + Acyl-carrier protein (R10119, EC 2.3.1.179). Catalysed by 3-oxoacyl-[acyl-carrier-protein] synthase II: fabF.
7) 3-Ketopimeloyl-[acp] methyl ester => 3-Hydroxypimeloyl-[acp] methyl ester. 3-Ketopimeloyl-[acp] methyl ester + NADPH + H+ <=> 3-Hydroxypimeloyl-[acp] methyl ester + NADP+ (R10120, EC 1.1.1.100). Catalysed by 3-oxoacyl-[acyl-carrier protein] reductase: fabG.
8) 3-Hydroxypimeloyl-[acp] methyl ester => Enoylpimeloyl-[acp] methyl ester. 3-Hydroxypimeloyl-[acp] methyl ester <=> Enoylpimeloyl-[acp] methyl ester + H2O (R10121, EC 4.2.1.59). Catalysed by 3-hydroxyacyl-[acyl-carrier-protein] dehydratase: fabZ.
9) Enoylpimeloyl-[acp] methyl ester => Pimeloyl-[acyl-carrier protein] methyl ester. Reaction R10122.
10) Pimeloyl-[acyl-carrier protein] methyl ester => Pimeloyl-[acyl-carrier protein]. Reaction R09725.

Further reactions:
- Dethiobiotin => Biotin. Dethiobiotin + Sulfur donor + 2 S-Adenosyl-L-methionine + 2 e- + 2 H+ <=> Biotin + 2 L-Methionine + 2 5'-Deoxyadenosine (R01078, EC 2.8.1.6). Catalysed by biotin synthase: bioB (CaldiYA01_02670), CaldiYA01_23400.
- Biotin => Biotinyl-5'-AMP. ATP + Biotin <=> Diphosphate + Biotinyl-5'-AMP (R01074, EC 6.3.4.15). Catalysed by BirA family transcriptional regulator, biotin operon repressor / biotin---[acetyl-CoA-carboxylase] ligase: birA (CaldiYA01_21920).
- Biotinyl-5'-AMP => Holo-[carboxylase]. Biotinyl-5'-AMP + Apo-[carboxylase] <=> AMP + Holo-[carboxylase] (R05145, EC 6.3.4.15). Catalysed by BirA family transcriptional regulator, biotin operon repressor / biotin---[acetyl-CoA-carboxylase] ligase: birA.
